Glycolysis in Fodinibius roseus

Class: Carbohydrate degradation. Proteins placed by automatic annotation (unreviewed entries).

Sub-pathway: D-glyceraldehyde 3-phosphate and glycerone phosphate from D-glucose
Step 2 of 4: glucose-6-phosphate isomerase (EC 5.3.1.9). Genes: pgi (SAMN05443144_11490, A0A1M5F7X9)
  alpha-D-glucose 6-phosphate = beta-D-fructose 6-phosphate [RHEA:11816]
Step 3 of 4: 6-phosphofructokinase (EC 2.7.1.11). Genes: pfkA (SAMN05443144_101322, A0A1M4TKZ6), pfkA (SAMN05443144_104142, A0A1M4XK08), pfkA (SAMN05443144_10823, A0A1M5B7P1)
  beta-D-fructose 6-phosphate + ATP = beta-D-fructose 1,6-bisphosphate + ADP + H(+) [RHEA:16109]

Sub-pathway: D-glyceraldehyde 3-phosphate from glycerone phosphate
Step 1 of 1: triose-phosphate isomerase (EC 5.3.1.1). Genes: tpiA (SAMN05443144_101307, A0A1M4TJ29)
  D-glyceraldehyde 3-phosphate = dihydroxyacetone phosphate [RHEA:18585]

Sub-pathway: pyruvate from D-glyceraldehyde 3-phosphate
Step 2 of 5: phosphoglycerate kinase (EC 2.7.2.3). Genes: pgk (SAMN05443144_10578, A0A1M4YJ33)
  (2R)-3-phosphoglycerate + ATP = (2R)-3-phospho-glyceroyl phosphate + ADP [RHEA:14801]
Step 3 of 5: phosphoglycerate mutase (2,3-diphosphoglycerate-dependent) (EC 5.4.2.11); phosphoglycerate mutase (2,3-diphosphoglycerate-independent) (EC 5.4.2.12). Genes: gpmI (SAMN05443144_10858, A0A1M5BA95)
  (2R)-2-phosphoglycerate = (2R)-3-phosphoglycerate [RHEA:15901]
Step 4 of 5: phosphopyruvate hydratase (EC 4.2.1.11). Genes: eno (SAMN05443144_103234, A0A1M4WJL3)
  (2R)-2-phosphoglycerate = phosphoenolpyruvate + H2O [RHEA:10164]
Step 5 of 5: pyruvate kinase (EC 2.7.1.40). Genes: SAMN05443144_104208 (A0A1M4XTI7)
  pyruvate + ATP = phosphoenolpyruvate + ADP + H(+) [RHEA:18157]
